A KEGG organism pathway
Organism: Mucilaginibacter mali (Prokaryotes > Bacteria > Bacteroidota > Mucilaginibacter)
Projected from a reference pathway through KEGG orthologs, so not all of it need apply to this organism.

## Reaction sequence 1 (genes listed for only part of it)
Step 1: D-Glucose 1-phosphate => UDP-glucose. Reaction R00289. No gene is listed for this step.
Step 2: UDP-glucose => Amylose. Reaction R00292. No gene is listed for this step.
Step 3: From the substrate of step 1: D-Glucose 1-phosphate => ADP-glucose. ATP + D-Glucose 1-phosphate <=> Diphosphate + ADP-glucose (R00948, EC 2.7.7.27). Catalysed by glucose-1-phosphate adenylyltransferase: HQ865_21735.
Step 4: ADP-glucose => Amylose. ADP-glucose + Amylose <=> ADP + Amylose (R02421, EC 2.4.1.21). Catalysed by starch synthase: HQ865_19250, HQ865_21730.
Step 5: Amylose <=> Starch (R02110, EC 2.4.1.18). Catalysed by 1,4-alpha-glucan branching enzyme: glgB (HQ865_11615).

## Further reactions
  Starch => D-Glucose 1-phosphate. Starch + Orthophosphate <=> Amylose + D-Glucose 1-phosphate (R02111, EC 2.4.1.1). Catalysed by pullulanase: pulA (HQ865_14910).
  D-Glucose 1-phosphate => CDP-glucose. CTP + D-Glucose 1-phosphate <=> Diphosphate + CDP-glucose (R00956, EC 2.7.7.33). Catalysed by glucose-1-phosphate cytidylyltransferase: rfbF (HQ865_17545).
  beta-D-Glucose 1-phosphate <=> D-Glucose 6-phosphate (R11310, EC 5.4.2.6). Catalysed by beta-phosphoglucomutase: pgmB (HQ865_07720).
  D-Glucose 6-phosphate <=> D-Fructose 6-phosphate (R00771, EC 5.3.1.9). Catalysed by glucose-6-phosphate isomerase: pgi (HQ865_14700).
  Cellobiose => D-Glucose. Cellobiose + H2O <=> 2 D-Glucose (R00306, EC 3.2.1.21). Catalysed by beta-glucosidase: HQ865_01545, HQ865_03850, HQ865_04370, HQ865_11390, bglX (HQ865_13240), HQ865_15480; beta-glucosidase: HQ865_05510.
  Cellulose => Cellodextrin. Cellulose + H2O <=> Cellulose + Cellodextrin (R11307, EC 3.2.1.4). Catalysed by endoglucanase: HQ865_13870, HQ865_19935.
  Cellodextrin => Cellobiose + D-Glucose. Cellodextrin + (n-2) H2O <=> (n-2) D-Glucose + Cellobiose (R02887, EC 3.2.1.21). Catalysed by beta-glucosidase: HQ865_01545, HQ865_03850, HQ865_04370, HQ865_11390, bglX, HQ865_15480; beta-glucosidase: HQ865_05510.
  Cellodextrin <=> Cellobiose (R11308, EC 3.2.1.4). Catalysed by endoglucanase: HQ865_13870, HQ865_19935.
  Maltose => D-Glucose. Maltose + H2O <=> 2 D-Glucose (R00028, EC 3.2.1.20). Catalysed by alpha-glucosidase: HQ865_02620, HQ865_07735, HQ865_14955.
  Maltose => D-Glucose + beta-D-Glucose 1-phosphate. Maltose + Orthophosphate <=> D-Glucose + beta-D-Glucose 1-phosphate (R01555, EC 2.4.1.8). Catalysed by maltose phosphorylase: HQ865_07725.
  Sucrose => D-Glucose + D-Fructose. Sucrose + H2O <=> D-Fructose + D-Glucose (R00801, EC 3.2.1.20, 3.2.1.26). Catalysed by alpha-glucosidase: HQ865_02620, HQ865_07735, HQ865_14955; beta-fructofuranosidase: HQ865_01890.
  D-Fructose => D-Fructose 6-phosphate. ATP + D-Fructose <=> ADP + D-Fructose 6-phosphate (R00760, EC 2.7.1.4). Catalysed by fructokinase: HQ865_03200.
  Sucrose 6-phosphate => D-Fructose + D-Glucose 6-phosphate. Sucrose 6-phosphate + H2O <=> D-Fructose + D-Glucose 6-phosphate (R03921, EC 3.2.1.26). Catalysed by beta-fructofuranosidase: HQ865_01890.
  beta-D-Glucoside => D-Glucose. beta-D-Glucoside + H2O <=> D-Glucose + ROH (R03527, EC 3.2.1.21). Catalysed by beta-glucosidase: HQ865_01545, HQ865_03850, HQ865_04370, HQ865_11390, bglX, HQ865_15480; beta-glucosidase: HQ865_05510.

The pathway described above: Starch and sucrose metabolism - Mucilaginibacter mali
KEGG pathway mmab00500
Class: Metabolism > Carbohydrate metabolism

## Modules complete in this genome
  Glycogen biosynthesis, glucose-1P => glycogen/starch (M00854)
